# Jcr4S01985.20 targets (part 2 of 4)

Organism: Jatropha curcas
Source: PlantRegMap
Method: promoter scan with the factor's binding motif, no further support

Genes with the motif in their promoter, continued:
Jcr4S01820.10, Jcr4S03895.20, Jcr4S05238.50, Jcr4S01296.20, Jcr4S26855.10, Jcr4S15881.20, Jcr4S13657.10, Jcr4S21299.10, Jcr4S08781.10, Jcr4S05714.20, Jcr4S01526.50, Jcr4S17027.20, Jcr4S14809.10, Jcr4S06803.20, Jcr4S16969.20, Jcr4S07442.20, Jcr4S04450.40, Jcr4S21331.10, Jcr4S25684.10, Jcr4S27925.20, Jcr4S00351.40, Jcr4S14239.20, Jcr4S02257.10, Jcr4S04571.50, Jcr4U28980.30,
Jcr4S08109.10, Jcr4S00909.100, Jcr4S04625.50, Jcr4S14325.10, Jcr4S13063.30, Jcr4S16934.20, Jcr4S00003.230, Jcr4S17606.20, Jcr4S01392.50, Jcr4S03748.100, Jcr4S00106.120, Jcr4S25998.10, Jcr4S20932.20, Jcr4S21093.10, Jcr4S00153.80, Jcr4S00337.20, Jcr4S07174.10, Jcr4U29550.10, Jcr4S25383.10, Jcr4S28229.20, Jcr4S07622.30, Jcr4S00577.30, Jcr4U31186.40, Jcr4U33657.10, Jcr4S03779.20,
Jcr4U28917.30, Jcr4S05473.40, Jcr4S06297.20, Jcr4S00008.100, Jcr4U34411.10, Jcr4S22396.10, Jcr4S25791.20, Jcr4S03635.60, Jcr4S05032.10, Jcr4S21599.10, Jcr4S03292.40, Jcr4S00602.60, Jcr4S04892.20, Jcr4U29208.10, Jcr4S00594.30, Jcr4S02332.60, Jcr4S00733.70, Jcr4S00517.80, Jcr4S00242.80, Jcr4S01062.30, Jcr4S03892.50, Jcr4S05417.30, Jcr4S05006.10, Jcr4S13570.10, Jcr4S01340.10,
Jcr4S00260.10, Jcr4S01641.30, Jcr4S11546.30, Jcr4U33233.10, Jcr4S05464.20, Jcr4S20903.10, Jcr4S00160.20, Jcr4S19519.20, Jcr4S00094.110, Jcr4S14013.20, Jcr4S02370.80, Jcr4S02235.20, Jcr4U31530.10, Jcr4S00419.10, Jcr4U30532.20, Jcr4S11354.20, Jcr4S00510.80, Jcr4S18189.10, Jcr4S08598.10, Jcr4S02623.20, Jcr4S00438.10, Jcr4S00184.150, Jcr4S08203.40, Jcr4S02095.10, Jcr4S05343.20,
Jcr4S00231.70, Jcr4S04117.10, Jcr4S07263.20, Jcr4S20458.20, Jcr4S02977.20, Jcr4S00247.120, Jcr4S01313.20, Jcr4S07639.20, Jcr4S00574.80, Jcr4S00418.50, Jcr4S10314.20, Jcr4S00805.10, Jcr4S03321.10, Jcr4S00408.20, Jcr4S19496.10, Jcr4U31874.10, Jcr4S01800.10, Jcr4S09101.10, Jcr4S20520.20, Jcr4S20554.10, Jcr4S00166.80, Jcr4S00112.110, Jcr4S14820.10, Jcr4S10244.10, Jcr4S06853.10,
Jcr4S10216.20, Jcr4S19250.10, Jcr4S02483.10, Jcr4S09352.60, Jcr4S01814.20, Jcr4S20395.10, Jcr4S03126.10, Jcr4S04920.10, Jcr4S08686.10, Jcr4S16522.10, Jcr4S20158.30, Jcr4U33659.10, Jcr4S12801.10, Jcr4S15108.10, Jcr4U29921.30, Jcr4S12236.10, Jcr4S02590.10, Jcr4S12453.10, Jcr4S00691.20, Jcr4S11559.20, Jcr4S00563.40, Jcr4S03458.30, Jcr4S11085.10, Jcr4S21387.10, Jcr4S13767.10,
Jcr4S17047.30, Jcr4S02770.40, Jcr4S03823.10, Jcr4S05455.10, Jcr4S16291.10, Jcr4S11172.10, Jcr4S03971.40, Jcr4S05104.10, Jcr4S24699.10, Jcr4S02739.10, Jcr4U31515.10, Jcr4S08496.20, Jcr4S05643.40, Jcr4S22249.10, Jcr4S21396.10, Jcr4S12842.10, Jcr4S03153.40, Jcr4U29615.20, Jcr4S06291.20, Jcr4S01221.130, Jcr4S00831.10, Jcr4S14547.20, Jcr4S00156.110, Jcr4S00209.160, Jcr4S00350.20,
Jcr4S00254.30, Jcr4S00712.100, Jcr4S10179.20, Jcr4S03036.30, Jcr4S08266.60, Jcr4S00561.10, Jcr4S04255.70, Jcr4S07978.10, Jcr4S03776.60, Jcr4S00067.210, Jcr4S01218.40, Jcr4S26704.60, Jcr4U28892.20, Jcr4S00162.50, Jcr4S09619.20, Jcr4S04433.10, Jcr4S16951.20, Jcr4S26918.10, Jcr4S02727.60, Jcr4S00312.100, Jcr4S01585.20, Jcr4S00885.20, Jcr4S06242.10, Jcr4S01640.10, Jcr4U35315.10,
Jcr4S24498.10, Jcr4S04489.10, Jcr4S11447.30, Jcr4S14598.30, Jcr4S13992.10, Jcr4S16594.10, Jcr4S01465.30, Jcr4S03483.10, Jcr4S00452.60, Jcr4S00021.40, Jcr4S00432.50, Jcr4S00514.110, Jcr4S20400.20, Jcr4S02752.20, Jcr4U29709.10, Jcr4S13035.30, Jcr4S06164.20, Jcr4U32478.10, Jcr4S03670.30, Jcr4S02189.40, Jcr4S01843.30, Jcr4S00708.50, Jcr4S10812.20, Jcr4S00520.50, Jcr4S01153.10,
Jcr4S01376.40, Jcr4S00953.70, Jcr4S28423.20, Jcr4S00637.60, Jcr4S03534.30, Jcr4S02571.30, Jcr4S12438.10, Jcr4S01404.30, Jcr4S20530.10, Jcr4S01503.10, Jcr4S06047.20, Jcr4S05106.30, Jcr4S04410.10, Jcr4S16826.20, Jcr4S05420.10, Jcr4S18134.10, Jcr4S00602.20, Jcr4S00631.70, Jcr4U29560.10, Jcr4S02649.20, Jcr4S05675.10, Jcr4S00008.130, Jcr4S01423.30, Jcr4S02339.60, Jcr4S01494.40,
Jcr4S09840.10, Jcr4S04616.10, Jcr4U33232.10, Jcr4S00269.50, Jcr4S02590.70, Jcr4S00529.100, Jcr4U34374.10, Jcr4S19160.10, Jcr4S15774.30, Jcr4U30265.10, Jcr4S01994.50, Jcr4S09658.30, Jcr4S05458.30, Jcr4S00156.100, Jcr4S00235.140, Jcr4S01011.20, Jcr4S12993.20, Jcr4S17682.10, Jcr4S00880.20, Jcr4S01936.70, Jcr4S02985.10, Jcr4S16055.10, Jcr4S18633.10, Jcr4S27353.10, Jcr4S01481.20,
Jcr4S13852.20, Jcr4S16222.10, Jcr4S00809.60, Jcr4S00898.50, Jcr4S16663.10, Jcr4U30891.10, Jcr4S15070.10, Jcr4S05723.10, Jcr4S00323.30, Jcr4S20572.10, Jcr4S03722.10, Jcr4S01975.20, Jcr4S04323.20, Jcr4S12369.10, Jcr4S02057.10, Jcr4S02604.50, Jcr4S21991.10, Jcr4S14437.10, Jcr4S00021.20, Jcr4S01229.30, Jcr4S01331.60, Jcr4S00951.50, Jcr4S01434.20, Jcr4S11643.10, Jcr4S19207.10,
Jcr4S15928.20, Jcr4S16333.20, Jcr4S19957.10, Jcr4S10445.10, Jcr4S08128.10, Jcr4S20041.20, Jcr4S06321.40, Jcr4S03225.10, Jcr4S01004.50, Jcr4S01572.10, Jcr4S18490.10, Jcr4S02548.20, Jcr4S02129.30, Jcr4S03467.40, Jcr4S11440.10, Jcr4S00282.90, Jcr4S08276.40, Jcr4S00769.40, Jcr4S04826.50, Jcr4S00619.40, Jcr4S09905.20, Jcr4S07823.20, Jcr4S00028.130, Jcr4U37252.10, Jcr4S07190.20,
Jcr4S05122.10, Jcr4S00027.130, Jcr4S13619.20, Jcr4S05387.10, Jcr4S16702.30, Jcr4S27862.30, Jcr4S00418.70, Jcr4U30952.30, Jcr4S03156.10, Jcr4S03342.80, Jcr4U36335.10, Jcr4S04941.30, Jcr4S04057.20, Jcr4S00072.10, Jcr4S20467.10, Jcr4S15361.20, Jcr4S00205.40, Jcr4S00754.20, Jcr4S04853.10, Jcr4S26005.10, Jcr4S15803.30, Jcr4S02869.70, Jcr4S06137.20, Jcr4S05768.20, Jcr4S15116.10,
Jcr4S01779.20, Jcr4S23213.10, Jcr4S00474.30, Jcr4U33047.20, Jcr4S13079.20, Jcr4S04209.10, Jcr4S09045.10, Jcr4S11147.10, Jcr4S12858.20, Jcr4S03869.20, Jcr4S00408.40, Jcr4S02818.10, Jcr4S00277.50, Jcr4S18168.10, Jcr4S19569.10, Jcr4S09705.20, Jcr4S03514.30, Jcr4S18529.10, Jcr4S01077.20, Jcr4S14369.30, Jcr4U29862.20, Jcr4S12380.10, Jcr4U36896.10, Jcr4S04088.20, Jcr4S05517.40,
Jcr4S28652.20, Jcr4S19227.10, Jcr4S15735.10, Jcr4S06545.20, Jcr4S21307.10, Jcr4S03272.20, Jcr4S05691.30, Jcr4S00618.40, Jcr4S05253.10, Jcr4S03444.20, Jcr4S02638.40, Jcr4S01131.90, Jcr4U31509.10, Jcr4S11844.20, Jcr4S10104.10, Jcr4S00446.10, Jcr4S00682.40, Jcr4S07487.20, Jcr4S01284.60, Jcr4S18198.10, Jcr4S00703.10, Jcr4S06797.10, Jcr4S01337.30, Jcr4S06798.10, Jcr4S13344.10,
Jcr4S01014.50, Jcr4S04662.10, Jcr4U29770.20, Jcr4U29665.10, Jcr4S04081.30, Jcr4S06076.30, Jcr4S09397.10, Jcr4S25183.10, Jcr4S02189.20, Jcr4S01835.20, Jcr4S21613.20, Jcr4S02000.30, Jcr4S02205.20, Jcr4S08854.30, Jcr4S08184.10, Jcr4S00504.80, Jcr4S05117.20, Jcr4S07518.20, Jcr4S00610.150, Jcr4S00628.120, Jcr4S10916.10, Jcr4S01118.60, Jcr4S03237.60, Jcr4S05466.40, Jcr4S00686.30,
Jcr4S05853.10, Jcr4S04185.40, Jcr4U34375.10, Jcr4S01426.90, Jcr4S00898.70, Jcr4S05202.10, Jcr4S00397.40, Jcr4S00067.140, Jcr4S01633.30, Jcr4S01290.70, Jcr4S24879.10, Jcr4S09110.10, Jcr4S00037.50, Jcr4S03520.30, Jcr4S03385.50, Jcr4U31036.20, Jcr4S01664.40, Jcr4S24250.10, Jcr4S03612.10, Jcr4S00141.150, Jcr4S04743.10, Jcr4S02294.30, Jcr4S21388.20, Jcr4S02750.20, Jcr4S28157.10,
Jcr4S13025.10, Jcr4S16375.10, Jcr4S02654.10, Jcr4S00603.30, Jcr4S01023.30, Jcr4S03336.20, Jcr4S13735.10, Jcr4S02478.30, Jcr4S28367.20, Jcr4S00058.30, Jcr4S03475.20, Jcr4S16776.10, Jcr4S20118.20, Jcr4S15213.20, Jcr4S00781.30, Jcr4S26781.10, Jcr4S05587.10, Jcr4S05221.30, Jcr4S04835.30, Jcr4S00071.180, Jcr4S27328.10, Jcr4S12309.20, Jcr4S02437.40, Jcr4S10132.30, Jcr4S26546.10,
Jcr4S02542.20, Jcr4S07701.30, Jcr4S02729.40, Jcr4S01431.20, Jcr4S00066.50, Jcr4S00402.60, Jcr4S09873.50, Jcr4S18417.10, Jcr4S00105.140, Jcr4S03140.60, Jcr4S23826.10, Jcr4S13373.20, Jcr4S20978.10, Jcr4S00171.100, Jcr4S02710.20, Jcr4U31606.20, Jcr4U31102.20, Jcr4S08000.10, Jcr4S16330.10, Jcr4S02569.30, Jcr4S01039.30, Jcr4S20776.10, Jcr4S20492.10, Jcr4S02124.40, Jcr4S20292.20,
Jcr4S06258.60, Jcr4S15684.10, Jcr4S01134.20, Jcr4S26834.10, Jcr4S00488.10, Jcr4S06285.10, Jcr4S03519.30, Jcr4U38062.10, Jcr4S08207.30, Jcr4S20523.20, Jcr4S01105.10, Jcr4S07034.30, Jcr4S28360.10, Jcr4S00256.50, Jcr4S00616.110, Jcr4S00379.130, Jcr4S01726.20, Jcr4S21042.10, Jcr4S15883.50, Jcr4S04033.40, Jcr4S07122.20, Jcr4S16926.20, Jcr4S02058.30, Jcr4S13112.10, Jcr4S20566.10,
Jcr4S04090.10, Jcr4S00233.70, Jcr4S03827.20, Jcr4S26914.20, Jcr4S01944.90, Jcr4S25985.20, Jcr4S09601.20, Jcr4S03691.10, Jcr4S01278.10, Jcr4S00409.70, Jcr4S02307.10, Jcr4S00750.40, Jcr4S00603.130, Jcr4S01552.60, Jcr4S06095.30, Jcr4S27210.10, Jcr4S21325.20, Jcr4S00976.40, Jcr4S04854.20, Jcr4S03163.10, Jcr4S09759.40, Jcr4S01017.70, Jcr4S02667.20, Jcr4S04308.40, Jcr4U32159.10,
Jcr4S15949.30, Jcr4S00179.80, Jcr4S18329.20, Jcr4S00007.180, Jcr4S01915.80, Jcr4S00022.210, Jcr4S04128.20, Jcr4S03852.10, Jcr4S02464.60, Jcr4S22624.10, Jcr4S01236.30, Jcr4S10441.10, Jcr4S00082.40, Jcr4S09191.10, Jcr4S02764.10, Jcr4S14691.10, Jcr4S27569.10, Jcr4S04848.30, Jcr4S09917.10, Jcr4S05767.10, Jcr4S00004.100, Jcr4S01092.40, Jcr4S00529.110, Jcr4S20783.10, Jcr4S19778.10,
Jcr4S09363.20, Jcr4S00210.70, Jcr4S19731.10, Jcr4S05991.20, Jcr4S07241.20, Jcr4S00916.90, Jcr4S08599.20, Jcr4U30393.10, Jcr4S25809.10, Jcr4U31678.10, Jcr4S13179.20, Jcr4S01777.10, Jcr4U29336.10, Jcr4S00211.50, Jcr4S01153.30, Jcr4S00191.20, Jcr4S03567.10, Jcr4S08199.20, Jcr4S00139.60, Jcr4S05369.40, Jcr4S04346.20, Jcr4S01977.20, Jcr4S00046.110, Jcr4S21443.20, Jcr4S06589.10,
Jcr4S19082.10, Jcr4S05980.10, Jcr4S00146.20, Jcr4S00207.10, Jcr4S25955.20, Jcr4S06475.20, Jcr4S15880.20, Jcr4S03899.20, Jcr4S11164.10, Jcr4S00156.50, Jcr4S12260.10, Jcr4S03043.40, Jcr4S07054.20, Jcr4S00004.140, Jcr4S01810.30, Jcr4S03406.40, Jcr4S12936.20, Jcr4U28881.20, Jcr4S00007.280, Jcr4S13128.20, Jcr4S13165.20, Jcr4S00072.30, Jcr4U28989.30, Jcr4S01813.40, Jcr4S28079.20,
Jcr4S00982.130, Jcr4S01570.20, Jcr4S01843.20, Jcr4S04629.40, Jcr4U32380.10, Jcr4S15040.10, Jcr4S00240.150, Jcr4S05038.40, Jcr4S13125.10, Jcr4S01634.20, Jcr4U30075.10, Jcr4S00186.30, Jcr4S00083.90, Jcr4S11184.10, Jcr4S00872.40, Jcr4S05665.40, Jcr4S14595.10, Jcr4S09035.10, Jcr4U34588.10, Jcr4S05186.10, Jcr4S00590.60, Jcr4S20399.10, Jcr4S09637.20, Jcr4S00514.130, Jcr4S01310.80,
Jcr4S02387.20, Jcr4S21330.30, Jcr4S01270.90, Jcr4S26910.10, Jcr4S04200.20, Jcr4S09150.10, Jcr4S09960.20, Jcr4S11019.20, Jcr4S27412.20, Jcr4S02525.30, Jcr4S28299.10, Jcr4S00957.50, Jcr4S04748.40, Jcr4S03069.30, Jcr4S02437.10, Jcr4S00304.20, Jcr4S04049.10, Jcr4S28289.10, Jcr4S12396.20, Jcr4S01153.40, Jcr4S16522.20, Jcr4S28551.10, Jcr4S00369.30, Jcr4S03777.10, Jcr4S00264.40,
Jcr4S00587.100, Jcr4S11091.30, Jcr4S07922.30, Jcr4S07170.30, Jcr4S02357.40, Jcr4S02371.20, Jcr4S16294.30, Jcr4S27940.10, Jcr4S13806.30, Jcr4S27917.20, Jcr4S00167.110, Jcr4S03384.70, Jcr4S19477.10, Jcr4S11410.30, Jcr4S14702.10, Jcr4S05279.10, Jcr4S01297.30, Jcr4S02478.10, Jcr4S07116.20, Jcr4S21372.20, Jcr4S06471.10, Jcr4S05206.20, Jcr4U34745.10, Jcr4S06447.10, Jcr4S11255.10,
Jcr4S00517.50, Jcr4U29370.10, Jcr4S04241.30, Jcr4S14610.10, Jcr4S00008.440, Jcr4S14956.10, Jcr4S03960.40, Jcr4S08252.30, Jcr4S21405.30, Jcr4S03116.50, Jcr4S04012.10, Jcr4S25474.10, Jcr4S00674.90, Jcr4S00168.150, Jcr4S01139.40, Jcr4S06552.30, Jcr4S01333.40, Jcr4S08269.20, Jcr4S00007.170, Jcr4S08267.10, Jcr4S01880.80, Jcr4S02877.60, Jcr4S02850.10, Jcr4S16739.30, Jcr4S01340.50,
Jcr4S07522.10, Jcr4S13176.10, Jcr4S00610.130, Jcr4S00706.20, Jcr4S03600.60, Jcr4S11048.20, Jcr4S01106.10, Jcr4S00285.10, Jcr4S11149.20, Jcr4S28263.10, Jcr4S17683.10, Jcr4U32524.10, Jcr4S00307.10, Jcr4S20189.20, Jcr4S00353.50, Jcr4U33413.10, Jcr4S03002.10, Jcr4S15510.10, Jcr4S00594.20, Jcr4S12306.10, Jcr4S05105.10, Jcr4S00934.10, Jcr4S02027.30, Jcr4S03546.50, Jcr4S07215.60,
Jcr4U30605.10, Jcr4U32676.10, Jcr4S12865.20, Jcr4S08922.20, Jcr4S00497.60, Jcr4S01682.50, Jcr4S00230.70, Jcr4S15729.10, Jcr4S21404.30, Jcr4S26244.10, Jcr4S12545.10, Jcr4S00841.100, Jcr4S00066.20, Jcr4S21215.10, Jcr4S01512.80, Jcr4S01112.30, Jcr4U32318.10, Jcr4S09655.50, Jcr4S00367.80, Jcr4U30018.10, Jcr4S00177.140, Jcr4S00409.60, Jcr4U29476.10, Jcr4S03746.70, Jcr4S22017.10,
Jcr4S22524.10, Jcr4S04146.50, Jcr4S06012.10, Jcr4S26026.20, Jcr4S13807.20, Jcr4S07038.20, Jcr4S09686.50, Jcr4S04488.10, Jcr4S00862.110, Jcr4S01190.50, Jcr4S01808.50, Jcr4S00051.150, Jcr4U30916.30, Jcr4S14369.40, Jcr4S02762.60, Jcr4S20783.20, Jcr4S02947.50, Jcr4S04159.10, Jcr4S11233.20, Jcr4S24857.10, Jcr4S04917.10, Jcr4S16026.20, Jcr4S03640.10, Jcr4S00826.10, Jcr4S01552.40,
Jcr4S04776.10, Jcr4S02346.20, Jcr4S26544.10, Jcr4S01126.10, Jcr4S27228.10, Jcr4S16616.10, Jcr4S23320.10, Jcr4S19703.20, Jcr4S22448.10, Jcr4S25759.10, Jcr4S03744.20, Jcr4S01456.10, Jcr4S02212.30, Jcr4S00390.20, Jcr4S00003.300, Jcr4S11452.30, Jcr4S03701.20, Jcr4S00073.90, Jcr4S02169.40, Jcr4S11996.20, Jcr4S01169.10, Jcr4S00006.230, Jcr4S19238.10, Jcr4S19423.10, Jcr4S00777.40,
Jcr4S13793.30, Jcr4S02329.60, Jcr4U31363.10, Jcr4S00207.90, Jcr4U28797.10, Jcr4S04518.10, Jcr4S00441.60, Jcr4U29080.10, Jcr4S00082.20, Jcr4S01147.30, Jcr4U32550.10, Jcr4S07079.20, Jcr4U30975.10, Jcr4S02270.30, Jcr4U29311.10, Jcr4S13851.30, Jcr4S09668.40, Jcr4S05067.30, Jcr4S00512.70, Jcr4S00461.60, Jcr4S14402.10, Jcr4S14868.20, Jcr4S01350.40, Jcr4S06393.60, Jcr4S02456.70,
Jcr4S02785.30, Jcr4S04757.20, Jcr4S00514.150, Jcr4S01466.80, Jcr4S00600.90, Jcr4S10025.20, Jcr4U30491.10, Jcr4U32172.10, Jcr4S05413.10, Jcr4S11857.10, Jcr4S19245.10, Jcr4S18531.10, Jcr4U31046.10, Jcr4U38708.10, Jcr4S12365.10, Jcr4S13751.10, Jcr4S00869.40, Jcr4S03203.30, Jcr4S20423.10, Jcr4S27083.10, Jcr4S03221.10, Jcr4S20348.40, Jcr4U29419.10, Jcr4S01495.20, Jcr4S00328.130,
Jcr4S08532.10, Jcr4S00512.50, Jcr4S01394.40, Jcr4S02312.80, Jcr4S03160.20, Jcr4S00168.200, Jcr4S00040.80, Jcr4S09929.10, Jcr4S01306.30, Jcr4S20930.10, Jcr4S00816.40, Jcr4S08416.20, Jcr4S02507.70, Jcr4S19741.10, Jcr4S03048.30, Jcr4S00619.100, Jcr4S08782.10, Jcr4S06348.50, Jcr4S26118.10, Jcr4S07298.20, Jcr4S02506.10, Jcr4S03363.20, Jcr4S25925.10, Jcr4S05421.10, Jcr4S02009.70,
Jcr4S01954.20, Jcr4S02137.30, Jcr4S04020.10, Jcr4S06784.30, Jcr4S16994.30, Jcr4S00453.30, Jcr4S01393.30, Jcr4S14200.30, Jcr4S12284.20, Jcr4S01779.30, Jcr4S00595.30, Jcr4S00218.120, Jcr4S28375.20, Jcr4S08284.10, Jcr4S04262.50, Jcr4S10488.10, Jcr4S24164.10, Jcr4S26953.10, Jcr4U33302.10, Jcr4S00401.110, Jcr4S02632.50, Jcr4S01646.20, Jcr4U32715.10, Jcr4S04656.10, Jcr4S06350.20,
Jcr4S04385.10, Jcr4S02541.50, Jcr4S14167.10, Jcr4S01028.50, Jcr4S11241.10, Jcr4S00304.70, Jcr4S12588.10, Jcr4S07239.40, Jcr4S01242.20, Jcr4S01303.20, Jcr4S00843.120, Jcr4S04983.10, Jcr4S09352.40, Jcr4S11580.20, Jcr4S11591.40, Jcr4S00579.50, Jcr4S00007.420, Jcr4S00964.10, Jcr4S09551.10, Jcr4S04674.40, Jcr4S02519.10, Jcr4S14739.10, Jcr4S01276.90, Jcr4S15339.20, Jcr4S02869.80,
Jcr4S10703.10, Jcr4S12978.10, Jcr4S00529.40, Jcr4U39087.10, Jcr4U32498.10, Jcr4S26580.20, Jcr4S13647.60, Jcr4S00940.60, Jcr4S01929.10, Jcr4S02106.40, Jcr4S20804.20, Jcr4S02350.30, Jcr4S00643.10, Jcr4S02463.20, Jcr4S04633.20, Jcr4S08110.20, Jcr4S01710.30, Jcr4U32128.10, Jcr4S00891.50, Jcr4S05415.10, Jcr4S01503.60, Jcr4S16662.10, Jcr4U31041.10, Jcr4S16025.20, Jcr4S01059.40,
Jcr4S00007.90, Jcr4U31868.10, Jcr4S02288.50, Jcr4U38426.10, Jcr4S00428.50, Jcr4S08015.10, Jcr4S01122.70, Jcr4S03490.30, Jcr4S06831.10, Jcr4S20820.10, Jcr4S28262.20, Jcr4U29226.30, Jcr4S27862.40, Jcr4S01960.40, Jcr4S00356.100, Jcr4S02866.40, Jcr4U29432.20, Jcr4S09125.10, Jcr4S02413.20, Jcr4S05098.10, Jcr4S01794.20, Jcr4S01962.90, Jcr4S01171.70, Jcr4U30522.10, Jcr4S06250.20,
Jcr4S12723.10, Jcr4S02840.10, Jcr4S00524.100, Jcr4S07966.10, Jcr4S00003.80, Jcr4S02885.20, Jcr4S01232.100, Jcr4S06207.10, Jcr4S03539.10, Jcr4S20373.10, Jcr4S00004.130, Jcr4S21050.10, Jcr4S08365.30, Jcr4S02767.20, Jcr4S07253.40, Jcr4S02923.50, Jcr4U30004.10, Jcr4S00037.120, Jcr4S03491.20, Jcr4U35048.10, Jcr4S05451.10, Jcr4S08386.10, Jcr4S01675.30, Jcr4U28828.10, Jcr4S02958.10,
Jcr4U35562.10, Jcr4S01986.30, Jcr4S06147.10, Jcr4S15879.10, Jcr4S02227.10, Jcr4S16893.10, Jcr4S01619.30, Jcr4S01869.70, Jcr4S07828.50, Jcr4S27324.10, Jcr4S00616.40, Jcr4S01207.20, Jcr4S08262.10, Jcr4S22500.10, Jcr4U28903.20, Jcr4S00363.180, Jcr4S02617.10, Jcr4S11186.10, Jcr4S01752.100, Jcr4S03483.20, Jcr4S22227.10, Jcr4S00076.10, Jcr4S05439.20, Jcr4S00449.20, Jcr4S00540.90,
Jcr4S25166.10, Jcr4S11478.10, Jcr4U29495.10, Jcr4S09109.10, Jcr4S13220.20, Jcr4S20418.20, Jcr4U30921.20, Jcr4S11456.30, Jcr4S26136.30, Jcr4S03442.20, Jcr4S17340.10, Jcr4S00253.160, Jcr4S01269.80, Jcr4S02763.20, Jcr4S02951.30, Jcr4S02824.20, Jcr4S08249.20, Jcr4S27548.10, Jcr4S04301.30, Jcr4S05943.10, Jcr4S00721.40, Jcr4S27533.10, Jcr4S01602.20, Jcr4S04999.10, Jcr4S00190.120,
Jcr4U36679.10, Jcr4S13594.10, Jcr4S00100.20, Jcr4S03193.40, Jcr4S28483.10, Jcr4S00215.60, Jcr4S00987.10, Jcr4S02112.70, Jcr4S09262.30, Jcr4S02404.10, Jcr4S02106.80, Jcr4S13312.20, Jcr4S00279.130, Jcr4S04922.20, Jcr4S00377.20, Jcr4S01312.50, Jcr4S05980.40, Jcr4S02038.20, Jcr4S13209.20, Jcr4S05589.10, Jcr4S04785.20, Jcr4S01119.30, Jcr4S00604.40, Jcr4S14729.20, Jcr4S00665.140,
Jcr4S10884.30, Jcr4S05998.10, Jcr4S06274.10, Jcr4S13010.20, Jcr4S00831.20, Jcr4S10989.10, Jcr4S18511.10, Jcr4S04628.20, Jcr4S04386.10, Jcr4S10971.20, Jcr4S00976.20, Jcr4S08030.20, Jcr4S06101.40, Jcr4S15547.10, Jcr4S07765.10, Jcr4S09765.20, Jcr4S06868.30, Jcr4S00075.150, Jcr4S00680.120, Jcr4U31638.10, Jcr4S10678.10, Jcr4S20583.20, Jcr4S01152.30, Jcr4S12715.10, Jcr4S00778.40,
Jcr4S00539.80, Jcr4S03546.60, Jcr4S01102.70, Jcr4U36077.10, Jcr4S04756.10, Jcr4S01343.10, Jcr4S09610.20, Jcr4S01040.30, Jcr4S08165.20, Jcr4S04826.60, Jcr4S16746.10, Jcr4S06592.40, Jcr4S09326.20, Jcr4S01922.10, Jcr4S07263.30, Jcr4S02384.40, Jcr4S20365.20, Jcr4S27730.30, Jcr4S00776.20, Jcr4S01444.90, Jcr4S00542.100, Jcr4S00466.70, Jcr4S03697.10, Jcr4S02196.30, Jcr4S01220.20,
Jcr4S20565.10, Jcr4U29901.10, Jcr4S15092.20, Jcr4S00730.50, Jcr4S01651.100, Jcr4S07267.70, Jcr4S00679.140, Jcr4S03254.20, Jcr4S02159.40, Jcr4S01627.10, Jcr4S02039.60, Jcr4S04947.20, Jcr4S12890.10, Jcr4S10294.10, Jcr4S03041.20, Jcr4S26071.10, Jcr4S16997.30, Jcr4S11831.10, Jcr4U28854.10, Jcr4S10674.40, Jcr4S01291.70, Jcr4S04091.30, Jcr4S00067.120, Jcr4S11038.30, Jcr4S07970.10,
Jcr4S11516.30, Jcr4S02869.40, Jcr4S03342.40, Jcr4S11010.20, Jcr4S00766.20, Jcr4S01568.50, Jcr4S09919.10, Jcr4S07052.10, Jcr4S00478.40, Jcr4S02779.30, Jcr4S24810.20, Jcr4S00280.20, Jcr4S13223.20, Jcr4S26565.40, Jcr4S06692.30, Jcr4S00117.70, Jcr4S26892.10, Jcr4U37675.10, Jcr4S00216.10, Jcr4U33491.10, Jcr4S04857.20, Jcr4S09259.10, Jcr4S13145.10, Jcr4U33225.10, Jcr4S04717.80,
Jcr4S02923.20, Jcr4S14468.20, Jcr4S27046.20, Jcr4S19803.20, Jcr4S24682.10, Jcr4S01027.10, Jcr4S05179.10, Jcr4S10193.30, Jcr4S07618.10, Jcr4S00752.50, Jcr4S11620.10, Jcr4S04046.30, Jcr4S19410.10, Jcr4S08302.10, Jcr4S00717.10, Jcr4S00464.20, Jcr4S05605.20, Jcr4S01752.50, Jcr4S13357.10, Jcr4S03857.10, Jcr4S00590.40, Jcr4S16740.10, Jcr4S00067.180, Jcr4S03342.60, Jcr4U30981.10,
Jcr4S00002.300, Jcr4S01514.40, Jcr4S00101.90, Jcr4S16034.20, Jcr4S00573.40, Jcr4S23215.10, Jcr4S01635.30, Jcr4U30532.10, Jcr4S10278.10, Jcr4S00431.20, Jcr4S00217.80, Jcr4U31494.10, Jcr4S00573.50, Jcr4S10312.10, Jcr4S02637.30, Jcr4S15944.10, Jcr4S08978.10, Jcr4S06165.10, Jcr4S00131.170, Jcr4S08835.10, Jcr4S05952.10, Jcr4S06987.20, Jcr4S06321.30, Jcr4U34455.10, Jcr4S20078.10,
Jcr4U29015.30, Jcr4S05075.20, Jcr4S02169.30, Jcr4S00528.40, Jcr4S06719.20, Jcr4S00248.10, Jcr4S02377.20, Jcr4S11445.10, Jcr4S16654.20, Jcr4S20093.10, Jcr4S00544.40, Jcr4S08273.30, Jcr4S02920.20, Jcr4S20080.10, Jcr4S03933.20, Jcr4S00030.60, Jcr4S08230.20, Jcr4S20280.10, Jcr4S21480.20, Jcr4U28965.30, Jcr4S02392.10, Jcr4S03255.40, Jcr4S00582.40, Jcr4S11401.10, Jcr4S02382.30,
Jcr4U29829.10, Jcr4S00030.50, Jcr4S06872.10, Jcr4S02039.40, Jcr4S27106.10, Jcr4S00193.70, Jcr4S05242.10, Jcr4S27919.10, Jcr4S00077.70, Jcr4U37556.10, Jcr4S13448.10, Jcr4S03682.10, Jcr4S03266.20, Jcr4S04352.10, Jcr4S08373.10, Jcr4S16251.20, Jcr4S00025.90, Jcr4S02326.30, Jcr4S11205.40, Jcr4S06181.20, Jcr4S00928.30, Jcr4S24692.10, Jcr4S11500.10, Jcr4S13027.10, Jcr4U33213.10,
Jcr4S12979.10, Jcr4S21567.20, Jcr4S06166.40, Jcr4S16495.10, Jcr4S11529.20, Jcr4S00688.40, Jcr4S12339.20, Jcr4S03107.30, Jcr4S13775.30, Jcr4S05775.50, Jcr4S09420.10, Jcr4S14624.20, Jcr4S14296.10, Jcr4S05010.10, Jcr4S26565.30, Jcr4S06478.20, Jcr4S03010.10, Jcr4S23381.10, Jcr4S03648.20, Jcr4S23214.10, Jcr4S25931.20, Jcr4S14076.10, Jcr4S26469.20, Jcr4S09894.10, Jcr4U31485.20,
Jcr4S00125.20, Jcr4S05250.20, Jcr4S00284.120, Jcr4S00112.20, Jcr4S00118.80, Jcr4S08267.40, Jcr4S00138.70, Jcr4S06155.20, Jcr4S04285.30, Jcr4S01153.20, Jcr4S02040.20, Jcr4S16131.30, Jcr4S04750.50, Jcr4S02887.10, Jcr4S00067.30, Jcr4S01690.10, Jcr4S13805.10, Jcr4S00038.140, Jcr4S02463.80, Jcr4S05015.10, Jcr4S00408.100, Jcr4S00987.20, Jcr4S00340.110, Jcr4S26913.20, Jcr4S04971.20,
Jcr4S13199.10, Jcr4S00327.50, Jcr4U30777.10, Jcr4U32184.20, Jcr4U32373.10, Jcr4S06021.40, Jcr4S05762.30, Jcr4S13086.20, Jcr4S00655.90, Jcr4S00226.160, Jcr4S01731.10, Jcr4S19214.20, Jcr4S00300.150, Jcr4S00433.20, Jcr4S05663.30, Jcr4S00578.70, Jcr4S01901.50, Jcr4S01213.10, Jcr4S16387.30, Jcr4S03998.30, Jcr4S11886.30, Jcr4S00397.50, Jcr4S27172.20, Jcr4S02385.10, Jcr4U29265.10,
Jcr4S00502.100, Jcr4S05546.30, Jcr4S11126.10, Jcr4S26316.10, Jcr4S12376.10, Jcr4S05139.20, Jcr4S04316.10, Jcr4S01114.20, Jcr4S02592.20, Jcr4U31021.50, Jcr4S00004.70, Jcr4S00329.40, Jcr4U30830.20, Jcr4S20969.20, Jcr4S01426.60, Jcr4S04591.40, Jcr4S05548.10, Jcr4S25758.10, Jcr4S00655.50, Jcr4S18086.10, Jcr4S00156.120, Jcr4S21548.10, Jcr4S19969.20, Jcr4S08908.20, Jcr4S04190.10,
Jcr4U29121.10, Jcr4U31628.10, Jcr4S16358.10, Jcr4S09713.20, Jcr4S02737.10, Jcr4U29803.20, Jcr4S26364.10, Jcr4S28398.10, Jcr4S28359.20, Jcr4S26499.20, Jcr4S02560.60, Jcr4S16687.20, Jcr4S05657.10, Jcr4S09847.10, Jcr4S00632.100, Jcr4S17323.10, Jcr4S28162.10, Jcr4S23583.10, Jcr4S00721.110, Jcr4S00713.50, Jcr4S11955.20, Jcr4U28991.10, Jcr4S16236.10, Jcr4S01927.40, Jcr4S05895.20,
Jcr4S17432.10, Jcr4S05618.10, Jcr4S11943.10, Jcr4S26061.10, Jcr4S00184.110, Jcr4S03953.10, Jcr4S26407.40, Jcr4S02229.10, Jcr4S01164.10, Jcr4S11112.10, Jcr4S26630.20, Jcr4S12974.10, Jcr4S00739.80, Jcr4S08546.20, Jcr4S03327.20, Jcr4S09457.20, Jcr4S10684.10, Jcr4S06869.30, Jcr4S03735.10, Jcr4S02954.10, Jcr4S03850.30, Jcr4S01988.20, Jcr4U36063.10, Jcr4S02107.10, Jcr4S08202.10,
Jcr4S00823.40, Jcr4S02713.60, Jcr4S17798.10, Jcr4S01495.10, Jcr4U30813.20, Jcr4S08464.10, Jcr4S13352.30, Jcr4S02168.20, Jcr4S01850.60, Jcr4S00562.20, Jcr4U31474.20, Jcr4S02332.50, Jcr4S05049.20, Jcr4S00004.20, Jcr4S00348.30, Jcr4S02344.10, Jcr4S07702.20, Jcr4S00031.140, Jcr4S28415.10, Jcr4S10164.10, Jcr4S05977.10, Jcr4S10100.20, Jcr4S08238.10, Jcr4S00206.40, Jcr4S00535.110,
Jcr4S18402.30, Jcr4S08087.10, Jcr4S26116.20, Jcr4S05907.20, Jcr4S16726.30, Jcr4S09348.20, Jcr4S01653.60, Jcr4S21381.10, Jcr4S01283.30, Jcr4S00398.40, Jcr4S10002.10, Jcr4S10549.10, Jcr4S05379.30, Jcr4S09792.10, Jcr4S14425.10, Jcr4S07154.30, Jcr4S00194.30, Jcr4S13133.10, Jcr4S08679.30, Jcr4S26056.10, Jcr4S26978.10, Jcr4S02426.30, Jcr4S04221.10, Jcr4S00098.160, Jcr4S06403.10,
Jcr4S07014.50, Jcr4S01772.10, Jcr4S01818.80, Jcr4S01518.70, Jcr4S00533.10, Jcr4S00982.90, Jcr4S11461.30, Jcr4S01867.30, Jcr4S03288.40, Jcr4S26942.20, Jcr4S06435.20, Jcr4S00809.70, Jcr4S00367.30, Jcr4U31024.10, Jcr4U37792.20, Jcr4S09118.10, Jcr4S02848.30, Jcr4S01645.60, Jcr4U33392.10, Jcr4S09460.10, Jcr4S06252.30, Jcr4S05251.10, Jcr4U28960.30, Jcr4S17628.10, Jcr4S11265.30,
Jcr4S01793.10, Jcr4S00978.70, Jcr4U29358.20, Jcr4S00312.70, Jcr4S01569.90, Jcr4S01632.10, Jcr4S03945.40, Jcr4S00008.180, Jcr4S05238.40, Jcr4S03474.40, Jcr4S01536.70, Jcr4S27054.30, Jcr4S06062.10, Jcr4S21509.10, Jcr4S03986.50, Jcr4S13325.20, Jcr4S04749.20, Jcr4S00632.10, Jcr4S02590.30, Jcr4S00103.30, Jcr4S00247.100, Jcr4S01568.40, Jcr4S02733.20, Jcr4S13987.10, Jcr4S01315.30,
Jcr4S00936.30, Jcr4S00241.130, Jcr4U30507.10, Jcr4U34203.10, Jcr4S09496.50, Jcr4S00173.40, Jcr4S00141.30, Jcr4S16743.10, Jcr4S12596.10, Jcr4S00877.10, Jcr4S13362.10, Jcr4S13087.30, Jcr4U33497.10, Jcr4U29348.10, Jcr4S07295.40, Jcr4S25853.20, Jcr4S03846.30, Jcr4S07657.20, Jcr4S27037.10, Jcr4S04455.20, Jcr4S13607.10, Jcr4S12978.20, Jcr4S04016.10, Jcr4S19522.10, Jcr4S19688.20,
Jcr4S11458.10, Jcr4S14238.10, Jcr4S04264.30, Jcr4S00603.60, Jcr4S00708.20, Jcr4S01012.20, Jcr4U37988.10, Jcr4S10436.10, Jcr4S01850.80, Jcr4S10304.20, Jcr4S24847.10, Jcr4S02894.20, Jcr4S08338.40, Jcr4S06695.30, Jcr4S02596.20, Jcr4S10498.10, Jcr4S11071.40, Jcr4S00898.60, Jcr4S05813.20, Jcr4S05524.10, Jcr4S11951.20, Jcr4S08032.10, Jcr4S00843.100, Jcr4S00660.40, Jcr4S27794.20,
Jcr4S02357.90, Jcr4S01254.50, Jcr4S14002.10, Jcr4S06137.10, Jcr4S14316.20, Jcr4S02669.70, Jcr4S11081.10, Jcr4U29523.10, Jcr4S07397.10, Jcr4S27062.20, Jcr4U30573.10, Jcr4S02542.10, Jcr4S00574.40, Jcr4S10928.70, Jcr4S00089.10, Jcr4S02632.40, Jcr4S15473.10, Jcr4S09590.20, Jcr4S01203.10, Jcr4S02989.50, Jcr4U35834.10, Jcr4U31082.30, Jcr4S13912.20, Jcr4S05254.10, Jcr4S09210.30
